A KEGG organism pathway
Organism: Rhizobium sullae (Prokaryotes > Bacteria > Alphaproteobacteria > Rhizobium)
Derived from the reference map by orthology, which does not show that the pathway is active here.

Reaction sequence 1 (genes listed for only part of it)
1. GTP => 2,5-Diamino-6-(5-phospho-D-ribosylamino)pyrimidin-4(3H)-one. GTP + 4 H2O <=> Formate + 2,5-Diamino-6-(5-phospho-D-ribosylamino)pyrimidin-4(3H)-one + 2 Orthophosphate (R00425, EC 3.5.4.25). Catalysed by 3,4-dihydroxy 2-butanone 4-phosphate synthase / GTP cyclohydrolase II: ribB (N2599_02560).
2. 2,5-Diamino-6-(5-phospho-D-ribosylamino)pyrimidin-4(3H)-one => 5-Amino-6-(5'-phosphoribosylamino)uracil. 2,5-Diamino-6-(5-phospho-D-ribosylamino)pyrimidin-4(3H)-one + H2O <=> 5-Amino-6-(5'-phosphoribosylamino)uracil + Ammonia (R03459, EC 3.5.4.26). Catalysed by diaminohydroxyphosphoribosylaminopyrimidine deaminase / 5-amino-6-(5-phosphoribosylamino)uracil reductase: ribD (N2599_10945).
3. 5-Amino-6-(5'-phosphoribosylamino)uracil => 5-Amino-6-(5'-phospho-D-ribitylamino)uracil. 5-Amino-6-(5'-phospho-D-ribitylamino)uracil + NADP+ <=> 5-Amino-6-(5'-phosphoribosylamino)uracil + NADPH + H+ (R03458, EC 1.1.1.193). Catalysed by diaminohydroxyphosphoribosylaminopyrimidine deaminase / 5-amino-6-(5-phosphoribosylamino)uracil reductase: ribD.
4. 5-Amino-6-(5'-phospho-D-ribitylamino)uracil => 5-Amino-6-(1-D-ribitylamino)uracil. Reaction R07280. No gene is listed for this step.
5. New starting compound: D-Ribulose 5-phosphate => L-3,4-Dihydroxybutan-2-one 4-phosphate. D-Ribulose 5-phosphate <=> L-3,4-Dihydroxybutan-2-one 4-phosphate + Formate (R07281, EC 4.1.99.12). Catalysed by 3,4-dihydroxy 2-butanone 4-phosphate synthase: ribB (N2599_31820); 3,4-dihydroxy 2-butanone 4-phosphate synthase / GTP cyclohydrolase II: ribB.
6. 5-Amino-6-(1-D-ribitylamino)uracil + L-3,4-Dihydroxybutan-2-one 4-phosphate => 6,7-Dimethyl-8-(D-ribityl)lumazine. 5-Amino-6-(1-D-ribitylamino)uracil + L-3,4-Dihydroxybutan-2-one 4-phosphate <=> 6,7-Dimethyl-8-(D-ribityl)lumazine + 2 H2O + Orthophosphate (R04457, EC 2.5.1.78). Catalysed by 6,7-dimethyl-8-ribityllumazine synthase: ribH (N2599_10920).
7. 6,7-Dimethyl-8-(D-ribityl)lumazine => Riboflavin. 2 6,7-Dimethyl-8-(D-ribityl)lumazine <=> Riboflavin + 5-Amino-6-(1-D-ribitylamino)uracil (R00066, EC 2.5.1.9). Catalysed by riboflavin synthase: N2599_10940.
8. Riboflavin => FMN. ATP + Riboflavin <=> ADP + FMN (R00549, EC 2.7.1.26). Catalysed by riboflavin kinase / FMN adenylyltransferase: N2599_02105.
9. FMN => FAD. ATP + FMN <=> Diphosphate + FAD (R00161, EC 2.7.7.2). Catalysed by riboflavin kinase / FMN adenylyltransferase: N2599_02105.

Further reactions
- Reduced FMN => Dimethylbenzimidazole. Reduced FMN + Oxygen <=> Dimethylbenzimidazole + D-Erythrose 4-phosphate + H2O (R09083, EC 1.13.11.79). Catalysed by 5,6-dimethylbenzimidazole synthase: bluB (N2599_07485).
- Dimethylallyl phosphate + Reduced FMN => Prenylated FMNH2. Dimethylallyl phosphate + Reduced FMN <=> Prenylated FMNH2 + Orthophosphate (R11225, EC 2.5.1.129). Catalysed by flavin prenyltransferase: N2599_26435.
- FMN => Reduced FMN. Reduced FMN + NADP+ <=> FMN + NADPH + H+ (R05706, EC 1.5.1.38). Catalysed by FMN reductase: N2599_06940, msuE (N2599_27485).
- Prenol => Dimethylallyl phosphate. Prenol + ATP <=> Dimethylallyl phosphate + ADP (R12897, EC 2.7.1.-). Catalysed by hydroxyethylthiazole kinase: thiM (N2599_24775).

This pathway is Riboflavin metabolism - Rhizobium sullae.
KEGG pathway rsul00740
Class: Metabolism > Metabolism of cofactors and vitamins
